Pyruvate oxidation in Oceanicola D3

Genome GCF_006351965.1 (Alphaproteobacteria); 4 of 10 orthologous groups present.

- AcoB, Pyruvate/2-oxoglutarate/acetoin dehydrogenase complex, dehydrogenase (E1) component, beta subunit (COG0022; EC 1.2.4.1): FHY55_RS11260 (WP_140014284.1, 459 aa)
- AceF, Pyruvate/2-oxoglutarate dehydrogenase complex, dihydrolipoamide acyltransferase (E2) component (COG0508; EC 2.3.1.12): FHY55_RS05795 (WP_140013278.1, 520 aa), FHY55_RS11250 (WP_140014282.1, 444 aa)
- PorG, Pyruvate:ferredoxin oxidoreductase or related 2-oxoacid:ferredoxin oxidoreductase, gamma subunit (COG1014; EC 1.2.7.1): FHY55_RS11860 (WP_140014393.1, 1132 aa)
- AcoA, TPP-dependent pyruvate or acetoin dehydrogenase subunit alpha (COG1071; EC 1.2.4.1): FHY55_RS11265 (WP_140014285.1, 342 aa)
Not found in this genome: PorA (COG0674), PorB (COG1013), PorD (COG1144), PflD (COG1882), AceE (COG2609), PDC1 (COG3961)
